L-threonine degradation V in Roseitalea porphyridii
Subsystem of Roseitalea-porphyridii (paromita98/RECONSTRUCTION-OF-GENOME-SCALE-METABOLIC-MODEL), a genome-scale metabolic model of Roseitalea porphyridii. It holds 5 reactions and 4 genes.

- L-Serine → Pyruvate + NH3 in the cytosol. L-serine ammonia-lyase (EC 4.3.1.17, 4.2.1.13), no gene assigned.
- L-Threonine → NH3 + 2-Oxobutyrate in the cytosol. L-threonine ammonia-lyase (2-oxobutanoate-forming) (EC 4.3.1.19, 4.2.1.16), encoded by NZ_CP036532_1_1615009_1616193.
- NAD + CoA + 3-Methyl-2-oxobutanoate → CO2 + NADH + Isobutyryl-CoA in the cytosol. 3-methyl-2-oxobutanoate:NAD+ oxidoreductase (CoA-mehtylpropanoylating) (EC 1.2.1.25), encoded by NZ_CP036532_1_1809184_1810134 or NZ_CP036532_1_3352475_3351552 or NZ_CP036532_1_907990_908997.
- NAD + CoA + 4MOP → CO2 + NADH + Isovaleryl-CoA in the cytosol. 4-methyl-2-oxopentanoate:NAD+ oxidoreductase (CoA-mehtylpropanoylating) (EC 1.2.1.25), encoded by NZ_CP036532_1_1809184_1810134 or NZ_CP036532_1_3352475_3351552 or NZ_CP036532_1_907990_908997.
- NAD + CoA + 3MOP → CO2 + NADH + 2-Methylbutyryl-CoA in the cytosol. (S)-3-methyl-2-oxopentanoate:NAD+ 2-oxidoreductase (CoA-methylbutanoylating) (EC 1.2.1.25), encoded by NZ_CP036532_1_1809184_1810134 or NZ_CP036532_1_3352475_3351552 or NZ_CP036532_1_907990_908997.

Genes: NZ_CP036532_1_1615009_1616193, NZ_CP036532_1_1809184_1810134, NZ_CP036532_1_3352475_3351552, NZ_CP036532_1_907990_908997